A KEGG organism pathway
Organism: Homalodisca vitripennis (glassy-winged sharpshooter) (Eukaryotes > Animals > Insects > other Insecta)
Genes are placed on KEGG's reference pathway by orthology. The organism may not use every step.

[Reaction sequence 1]
Step 1: Oxaloacetate + Acetyl-CoA <=> Citrate. Citrate + CoA <=> Acetyl-CoA + H2O + Oxaloacetate (R00351, EC 2.3.3.1). Catalysed by citrate synthase: kdn (124360483).
Step 2: Citrate <=> Isocitrate. Citrate <=> cis-Aconitate + H2O (R01325, EC 4.2.1.3). Catalysed by aconitate hydratase: 124352865, 124355634. Then: Isocitrate <=> cis-Aconitate + H2O (R01900, EC 4.2.1.3). Catalysed by aconitate hydratase: 124352865, 124355634. Alternatively: Citrate <=> Isocitrate (R01324, EC 4.2.1.3). Catalysed by aconitate hydratase: 124352865, 124355634.
Step 3: Isocitrate => 2-Oxoglutarate. Isocitrate + NADP+ <=> Oxalosuccinate + NADPH + H+ (R01899, EC 1.1.1.42). Catalysed by isocitrate dehydrogenase: 124359571, Idh (124361822). Then: Oxalosuccinate <=> 2-Oxoglutarate + CO2 (R00268, EC 1.1.1.42). Catalysed by isocitrate dehydrogenase: 124359571, Idh. Alternatively: Isocitrate + NADP+ <=> 2-Oxoglutarate + CO2 + NADPH + H+ (R00267, EC 1.1.1.42). Catalysed by isocitrate dehydrogenase: 124359571, Idh. Alternatively: Isocitrate + NAD+ <=> 2-Oxoglutarate + CO2 + NADH + H+ (R00709, EC 1.1.1.41). Catalysed by isocitrate dehydrogenase (NAD+): Idh3b (124359152), 124363784, Idh3a (124365736), Idh3g (124370018).

[Reaction sequence 2]
Step 1: Pyruvate + Thiamin diphosphate => 2-(alpha-Hydroxyethyl)thiamine diphosphate. Pyruvate + Thiamin diphosphate <=> 2-(alpha-Hydroxyethyl)thiamine diphosphate + CO2 (R00014, EC 1.2.4.1). Catalysed by pyruvate dehydrogenase E1 component subunit alpha: 124359349, 124359755; pyruvate dehydrogenase E1 component subunit beta: 124359074, 124369005.
Step 2: 2-(alpha-Hydroxyethyl)thiamine diphosphate + Enzyme N6-(lipoyl)lysine <=> [Dihydrolipoyllysine-residue acetyltransferase] S-acetyldihydrolipoyllysine + Thiamin diphosphate (R03270, EC 1.2.4.1). Catalysed by pyruvate dehydrogenase E1 component subunit alpha: 124359349, 124359755; pyruvate dehydrogenase E1 component subunit beta: 124359074, 124369005.
Step 3: [Dihydrolipoyllysine-residue acetyltransferase] S-acetyldihydrolipoyllysine <=> Acetyl-CoA + Enzyme N6-(dihydrolipoyl)lysine. Acetyl-CoA + Enzyme N6-(dihydrolipoyl)lysine <=> CoA + [Dihydrolipoyllysine-residue acetyltransferase] S-acetyldihydrolipoyllysine (R02569, EC 2.3.1.12). Catalysed by pyruvate dehydrogenase E2 component (dihydrolipoyllysine-residue acetyltransferase): 124357429, muc (124362142).
* Alternative to steps 1-3: Pyruvate => Acetyl-CoA. Pyruvate + CoA + NAD+ <=> Acetyl-CoA + CO2 + NADH + H+ (R00209, EC 1.2.1.104). Catalysed by pyruvate dehydrogenase E1 component subunit alpha: 124359349, 124359755; pyruvate dehydrogenase E1 component subunit beta: 124359074, 124369005; dihydrolipoyl dehydrogenase: 124365994; pyruvate dehydrogenase E2 component (dihydrolipoyllysine-residue acetyltransferase): 124357429, muc.
Step 4: Enzyme N6-(dihydrolipoyl)lysine <=> Enzyme N6-(lipoyl)lysine. Enzyme N6-(dihydrolipoyl)lysine + NAD+ <=> Enzyme N6-(lipoyl)lysine + NADH + H+ (R07618, EC 1.8.1.4). Catalysed by dihydrolipoyl dehydrogenase: 124365994.

[Reaction sequence 3]
Step 1: Acetyl-CoA + Oxaloacetate <=> Citrate. Reaction R00351 (kdn), as in step 1 of reaction sequence 1.
Step 2: Citrate <=> Isocitrate. Reaction R01325 (124352865, 124355634), as in step 2 of reaction sequence 1. Then: Reaction R01900 (124352865, 124355634), as in step 2 of reaction sequence 1. Alternatively: Reaction R01324 (124352865, 124355634), as in step 2 of reaction sequence 1.
Step 3: Isocitrate => 2-Oxoglutarate. Reaction R01899 (124359571, Idh), as in step 3 of reaction sequence 1. Then: Reaction R00268 (124359571, Idh), as in step 3 of reaction sequence 1. Alternatively: Reaction R00267 (124359571, Idh), as in step 3 of reaction sequence 1. Alternatively: Reaction R00709 (Idh3b, 124363784, Idh3a, Idh3g), as in step 3 of reaction sequence 1.
Step 4: 2-Oxoglutarate + Enzyme N6-(lipoyl)lysine => [Dihydrolipoyllysine-residue succinyltransferase] S-succinyldihydrolipoyllysine. 2-Oxoglutarate + Thiamin diphosphate <=> 3-Carboxy-1-hydroxypropyl-ThPP + CO2 (R00621, EC 1.2.4.2). Catalysed by 2-oxoglutarate dehydrogenase E1 component: 124352912, Nc73EF (124357210). Then: 3-Carboxy-1-hydroxypropyl-ThPP + Enzyme N6-(lipoyl)lysine <=> [Dihydrolipoyllysine-residue succinyltransferase] S-succinyldihydrolipoyllysine + Thiamin diphosphate (R03316, EC 1.2.4.2). Catalysed by 2-oxoglutarate dehydrogenase E1 component: 124352912, Nc73EF. Alternatively: 2-Oxoglutarate + Enzyme N6-(lipoyl)lysine <=> [Dihydrolipoyllysine-residue succinyltransferase] S-succinyldihydrolipoyllysine + CO2 (R01700, EC 1.2.4.2). Catalysed by 2-oxoglutarate dehydrogenase E1 component: 124352912, Nc73EF.
Step 5: [Dihydrolipoyllysine-residue succinyltransferase] S-succinyldihydrolipoyllysine <=> Succinyl-CoA + Enzyme N6-(dihydrolipoyl)lysine. Succinyl-CoA + Enzyme N6-(dihydrolipoyl)lysine <=> CoA + [Dihydrolipoyllysine-residue succinyltransferase] S-succinyldihydrolipoyllysine (R02570, EC 2.3.1.61). Catalysed by 2-oxoglutarate dehydrogenase E2 component (dihydrolipoamide succinyltransferase): 124372595.
Step 6: Enzyme N6-(dihydrolipoyl)lysine <=> Enzyme N6-(lipoyl)lysine. Reaction R07618 (124365994), as in step 4 of reaction sequence 2.
Step 7: Succinyl-CoA <=> Succinate. GTP + Succinate + CoA <=> GDP + Orthophosphate + Succinyl-CoA (R00432, EC 6.2.1.4). Catalysed by succinyl-CoA synthetase beta subunit: 124355785, ScsbetaA (124359613), ScsbetaG (124369010). Alternatively: ITP + Succinate + CoA <=> IDP + Orthophosphate + Succinyl-CoA (R00727, EC 6.2.1.4). Catalysed by succinyl-CoA synthetase beta subunit: 124355785, ScsbetaA, ScsbetaG.
Step 8: Succinate <=> Fumarate. Quinone + Succinate <=> Hydroquinone + Fumarate (R02164, EC 1.3.5.1). Catalysed by succinate dehydrogenase (ubiquinone) flavoprotein subunit: 124362281, 124362282, 124362283; succinate dehydrogenase (ubiquinone) iron-sulfur subunit: 124366366, 124366605; succinate dehydrogenase (ubiquinone) cytochrome b560 subunit: 124360237; succinate dehydrogenase (ubiquinone) membrane anchor subunit: SdhD (124371084).
Step 9: Fumarate <=> (S)-Malate. (S)-Malate <=> Fumarate + H2O (R01082, EC 4.2.1.2). Catalysed by fumarate hydratase, class II: 124357287.
Step 10: (S)-Malate <=> Oxaloacetate. (S)-Malate + NAD+ <=> Oxaloacetate + NADH + H+ (R00342, EC 1.1.1.37). Catalysed by malate dehydrogenase: Mdh1 (124357002); malate dehydrogenase: 124367887, 124367888, Mdh2 (124368661).

[Further reactions]
* Acetyl-CoA + Oxaloacetate <=> Citrate. ATP + Citrate + CoA <=> ADP + Orthophosphate + Acetyl-CoA + Oxaloacetate (R00352, EC 2.3.3.8). Catalysed by ATP citrate (pro-S)-lyase: ATPCL (124363005).
* Oxaloacetate => Phosphoenolpyruvate. GTP + Oxaloacetate <=> GDP + Phosphoenolpyruvate + CO2 (R00431, EC 4.1.1.32). Catalysed by phosphoenolpyruvate carboxykinase (GTP): 124370198.
* Oxaloacetate => Phosphoenolpyruvate. ITP + Oxaloacetate <=> IDP + Phosphoenolpyruvate + CO2 (R00726, EC 4.1.1.32). Catalysed by phosphoenolpyruvate carboxykinase (GTP): 124370198.
* Pyruvate => Oxaloacetate. ATP + Pyruvate + HCO3- <=> ADP + Orthophosphate + Oxaloacetate (R00344, EC 6.4.1.1). Catalysed by pyruvate carboxylase: PCB (124356944).

[Compounds on the reference map, across all species]
Pyruvate; Acetyl-CoA; 2-Oxoglutarate; Oxaloacetate; Succinate; Thiamin diphosphate; Phosphoenolpyruvate; Succinyl-CoA; Fumarate; (S)-Malate; Citrate; Isocitrate; cis-Aconitate; 2-(alpha-Hydroxyethyl)thiamine diphosphate; Oxalosuccinate; 3-Carboxy-1-hydroxypropyl-ThPP; Enzyme N6-(lipoyl)lysine; Enzyme N6-(dihydrolipoyl)lysine; [Dihydrolipoyllysine-residue succinyltransferase] S-succinyldihydrolipoyllysine; [Dihydrolipoyllysine-residue acetyltransferase] S-acetyldihydrolipoyllysine

The pathway described above: Citrate cycle (TCA cycle) - Homalodisca vitripennis (glassy-winged sharpshooter)
KEGG pathway hvi00020
Class: Metabolism > Carbohydrate metabolism

The citrate cycle (TCA cycle, Krebs cycle) is an important aerobic pathway for the final steps of the oxidation of carbohydrates and fatty acids. The cycle starts with acetyl-CoA, the activated form of acetate, derived from glycolysis and pyruvate oxidation for carbohydrates and from beta oxidation of fatty acids. The two-carbon acetyl group in acetyl-CoA is transferred to the four-carbon compound of oxaloacetate to form the six-carbon compound of citrate. In a series of reactions two carbons in citrate are oxidized to CO2 and the reaction pathway supplies NADH for use in the oxidative phosphorylation and other metabolic processes. The pathway also supplies important precursor metabolites including 2-oxoglutarate. At the end of the cycle the remaining four-carbon part is transformed back to oxaloacetate. According to the genome sequence data, many organisms seem to lack genes for the full cycle, but contain genes for specific segments.

[Modules complete in this genome]
* Citrate cycle, first carbon oxidation, oxaloacetate => 2-oxoglutarate (M00010)
* Gluconeogenesis, oxaloacetate => fructose-6P (M00003)
* Pyruvate oxidation, pyruvate => acetyl-CoA (M00307)

[Related pathways]
* Glycolysis / Gluconeogenesis; Ascorbate and aldarate metabolism; Fatty acid biosynthesis; Fatty acid elongation; Fatty acid degradation; Oxidative phosphorylation; Arginine biosynthesis; Alanine, aspartate and glutamate metabolism; Valine, leucine and isoleucine degradation; Tyrosine metabolism; D-Amino acid metabolism; Glyoxylate and dicarboxylate metabolism
